Organism: Mycolicibacterium rutilum. Proteins placed by automatic annotation (unreviewed entries).

Sub-pathway: L-homocysteine from O-succinyl-L-homoserine
Step 1 of 1. Genes: metZ (SAMN04489835_0683, A0A1H6IVG0)
  O-succinyl-L-homoserine + hydrogen sulfide = L-homocysteine + succinate [RHEA:27826]

Sub-pathway: L-homoserine from L-aspartate
Step 1 of 3: aspartate kinase (EC 2.7.2.4). Genes: SAMN04489835_1853 (A0A1H6JJ13)
  L-aspartate + ATP = 4-phospho-L-aspartate + ADP [RHEA:23776]
Step 2 of 3: aspartate-semialdehyde dehydrogenase (EC 1.2.1.11). Genes: asd (SAMN04489835_1854, A0A1H6JKJ8)
  L-aspartate 4-semialdehyde + phosphate + NADP(+) = 4-phospho-L-aspartate + NADPH + H(+) [RHEA:24284]
Step 3 of 3: homoserine dehydrogenase (EC 1.1.1.3). Genes: SAMN04489835_3072 (A0A1H6KBE1)
  L-homoserine + NAD(+) = L-aspartate 4-semialdehyde + NADH + H(+) [RHEA:15757]
  L-homoserine + NADP(+) = L-aspartate 4-semialdehyde + NADPH + H(+) [RHEA:15761]

Sub-pathway: L-methionine from L-homocysteine (MetH route)
Step 1 of 1: methionine synthase (EC 2.1.1.13). Genes: SAMN04489835_3753 (A0A1H6KKK2)
  (6S)-5-methyl-5,6,7,8-tetrahydrofolate + L-homocysteine = (6S)-5,6,7,8-tetrahydrofolate + L-methionine [RHEA:11172]

Sub-pathway: O-acetyl-L-homoserine from L-homoserine
Step 1 of 1: homoserine O-acetyltransferase (EC 2.3.1.31). Genes: metXA (SAMN04489835_5701, A0A1H6M3K3)
  L-homoserine + acetyl-CoA = O-acetyl-L-homoserine + CoA [RHEA:13701]

Pathway: L-methionine biosynthesis via de novo pathway (amino-acid biosynthesis) in Mycolicibacterium rutilum.
